Organism: Mus musculus (translated from human by orthology)

Regulation collected from pathway and interaction resources:
1. Cdk1 (Cyclin-dependent kinase 1) acts on [this gene product] [ACSN, HINT; PMID 15279786, 17102137, 17116885, 17296725, 17303408, 17582221, 17660363, 18590585, 19793801, 7575488, 8397206, 8397207]
2. Cdk2 (Cyclin-dependent kinase 2) acts on [this gene product] [ACSN, HINT; PMID 15279786, 17102137, 17116885, 17296725, 17303408, 17582221, 17660363, 18590585, 19793801, 7575488, 8397206, 8397207]
3. Xpa (DNA repair protein complementing XP-A cells homolog) activates [this gene product] [DIP, HINT, HPRD, Lit-BM-17, SPIKE, Wang; PMID 20304803, 7565690, 7665601, 7876167, 8972858, 9535929, 12527904, 12641457, 33961781, 7700386, 19446504]
4. Atm (Serine-protein kinase ATM) inhibits [this gene product] [HINT, SPIKE, Wang; PMID 10713094, 12641457, 9725899, 11359916, 17525332]
5. Prkdc (DNA-dependent protein kinase catalytic subunit) acts on [this gene product] [DIP, HINT, HPRD, PhosphoPoint, SPIKE; PMID 10064605, 12641457, 18157161]
6. Rfwd3 (E3 ubiquitin-protein ligase RFWD3) activates [this gene product] [HINT, SPIKE; PMID 21558276, 28575658, 30530694]
7. Acd (Adrenocortical dysplasia protein) inhibits [this gene product] [SIGNOR; PMID 18680434]
8. Atr inhibits [this gene product] [SPIKE, Wang; PMID 18077418]
9. Pak1 activates [this gene product] [REACH, SIGNOR, Sparser; PMID 33704464]
10. Pot1 (Protection of telomeres protein 1) inhibits [this gene product] [SIGNOR; PMID 18680434]
11. Prpf19 (Pre-mRNA-processing factor 19) activates [this gene product] [SIGNOR; PMID 24332808]
12. Rad23b (Lysine-specific demethylase RAD23B) activates [this gene product] [SIGNOR; PMID 24086043]
13. Tipin (TIMELESS-interacting protein) activates [this gene product] [SPIKE, Wang; PMID 17644383]
14. Trex1 (Three-prime repair exonuclease 1) inhibits [this gene product] [HPRD, Wang; PMID 12791985]
15. Signalling regulators without a cited paper, each activates [this gene product]: A0A0G2JGW6, Aurkb, Cdk5, Clk2, Csnk1e, Mapk8, Pdpk1 [PhosphoNetworks, Wang]; Cd40, Chek1, Ddb2, Ercc2, Ercc5, Gm45928, Gtf2h1, Gtf2h2, Gtf2h3, Gtf2h4, Pold2, Pold3, Pold4, Pole, Pole2 [Wang]
16. Signalling regulators without a cited paper, each inhibits [this gene product]: Il4, Ywhaz [Wang]
17. Foxp3 (Forkhead box protein P3) regulates transcription of [this gene product] [HTRIdb; PMID 20554955]
18. Phosphorylation at Thr180 by Pak1 [REACH, SIGNOR, Sparser; PMID 33704464]
19. Binding partners, no direction known: Aktip [HPRD, SPIKE; PMID 16169070]; Ascc2 [HPRD, SPIKE; PMID 16169070]; Atg101 [SPIKE; PMID 20562859]; Blm [HINT, HPRD, InnateDB, IntAct, Lit-BM-17, SPIKE; PMID 10825162, 12181313, 15775963, 15965237, 37668474, 25135477, 12724401, 24126761, 24239288, 24332808, 26474068, 17145710, 18644834]; Cpe [HPRD, SPIKE; PMID 16169070]; Dmc1 [DIP, HPRD; PMID 9826763]; Helb [HINT, HPRD; PMID 37668474, 12181327]; Hgh1 [HPRD, SPIKE; PMID 16169070, 17145710]; Hus1 [HPRD, Wang; PMID 15897895]; Mcm2 [HPRD, Lit-BM-17; PMID 12614612, 25963833]; Mutyh [HPRD, SPIKE; PMID 11092888]; Primpol [HINT, IntAct; PMID 24126761, 28534480]; Rad1 [HPRD, Wang; PMID 15897895]; Rad51 [BioGRID, DIP, HINT, HPRD, Lit-BM-17; PMID 18515800, 9826763, 12077133, 19338310]; Rad52 [DIP, HINT, HPRD; PMID 8702565, 9826763, 12077133, 28551686, 12139939]; Rad9a [BioGRID, HINT, HPRD, Wang; PMID 15897895, 18936170, 37668474]; Rb1cc1 [SPIKE; PMID 20562859]; Rmi1 [HINT, SPIKE; PMID 15775963, 37668474, 17145710]; [this gene product] [HINT, HPRD; PMID 10856290, 11157767, 11927569, 24491171, 26491943]; Rpa2 [DIP, HINT, HPRD, HuRI, IntAct, Lit-BM-17, SPIKE, Wang; PMID 10064605, 10336450, 12509449, 7760808, 7876167, 8663296, 8972858, 10856290, 11927569, 12527904, 15965237, 20811460, 24126761, 25499885, 26496610, 33961781, 34591612, 38658755, 12754299, 9461578, 32296183, 21504906, 2159011, 26186194, 26474068, 17145710]; Rpa3 [DIP, HINT, HPRD, IntAct, Lit-BM-17, SPIKE, Wang; PMID 10336450, 12509449, 7760808, 8663296, 8972858, 10856290, 11927569, 12527904, 19338310, 20811460, 26496610, 38658755, 9461578, 21504906, 2159011, 24126761, 26474068, 17145710]; Selenbp1 [HPRD, SPIKE; PMID 16169070]; Selenbp2 [HPRD, SPIKE; PMID 16169070]; Tcea2 [HPRD, SPIKE; PMID 16169070]; Tp53 [BioGRID, DIP, HINT, HPRD, Lit-BM-17, SPIKE; PMID 11751427, 23267009, 8663296, 15489903, 15735006, 16234232, 9121469, 8361542, 17145710]

Target: Rpa1
Identifier: Q8VEE4
Protein name: Replication protein A 70 kDa DNA-binding subunit